# Neomycin, kanamycin and gentamicin biosynthesis - Coenobita brevimanus (land hermit crab)
KEGG pathway cbrm00524
Organism: Coenobita brevimanus (land hermit crab)
The steps and any description are KEGG's general ones. This genome's genes are matched to them by orthology.
Only part of this genome's gene assignments is listed here.
Class: Metabolism > Biosynthesis of other secondary metabolites

Reactions
* D-Glucose => D-Glucose 6-phosphate. ATP + D-Glucose <=> ADP + D-Glucose 6-phosphate (R00299, EC 2.7.1.1). Catalysed by hexokinase: Hex-A (145415699).
